PpGpp biosynthesis in Billgrantia gudaonensis

Class: Purine metabolism. Proteins placed by automatic annotation (unreviewed entries).

Sub-pathway: ppGpp from GDP
Step 1 of 1: guanosine-3',5'-bis(diphosphate) 3'-diphosphatase (EC 3.1.7.2). Genes: SAMN04487954_1026 (A0A1G8P964)
  guanosine 3',5'-bis(diphosphate) + H2O = GDP + diphosphate + H(+) [RHEA:14253]
